A KEGG organism pathway
Organism: Candidatus Mycoplasma mahonii (Prokaryotes > Bacteria > Mycoplasmatota > Mycoplasma)
Genes are placed on KEGG's reference pathway by orthology. The organism may not use every step.
Only part of this genome's gene assignments is listed here.

Reactions
* Carbamoyl phosphate => L-Citrulline. Carbamoyl phosphate + L-Ornithine <=> Orthophosphate + L-Citrulline (R01398, EC 2.1.3.3). Catalysed by ornithine carbamoyltransferase: argF (O3I44_00640).
* L-Arginine <=> L-Citrulline. L-Arginine + H2O <=> L-Citrulline + Ammonia (R00552, EC 3.5.3.6). Catalysed by arginine deiminase: O3I44_00645.

This pathway is Arginine biosynthesis - Candidatus Mycoplasma mahonii.
KEGG pathway mmah00220
Class: Metabolism > Amino acid metabolism
